Organism: Lactobacillus equicursoris DSM 19284 = JCM 14600 = CIP 110162. Proteins placed by automatic annotation (unreviewed entries).

Member: formate--tetrahydrofolate ligase (EC 6.3.4.3). Genes: fhs (FC20_GL001221, K0NUR8)
  (6S)-5,6,7,8-tetrahydrofolate + formate + ATP = (6R)-10-formyltetrahydrofolate + ADP + phosphate [RHEA:20221]
Member: methylenetetrahydrofolate dehydrogenase (NADP(+)) (EC 1.5.1.5); methenyltetrahydrofolate cyclohydrolase (EC 3.5.4.9). Genes: folD (FC20_GL000658, A0A0R1M895)
  (6R)-5,10-methylene-5,6,7,8-tetrahydrofolate + NADP(+) = (6R)-5,10-methenyltetrahydrofolate + NADPH [RHEA:22812]
  (6R)-5,10-methenyltetrahydrofolate + H2O = (6R)-10-formyltetrahydrofolate + H(+) [RHEA:23700]

Pathway: tetrahydrofolate interconversion (one-carbon metabolism) in Lactobacillus equicursoris DSM 19284 = JCM 14600 = CIP 110162.
